# Cyanoamino acid metabolism - Streptomyces noursei ZPM
KEGG pathway sall00460
Organism: Streptomyces noursei ZPM (Prokaryotes > Bacteria > Actinomycetota > Streptomyces)
Genes are placed on KEGG's reference pathway by orthology. The organism may not use every step.
Class: Metabolism > Metabolism of other amino acids

Reactions
- 3-Cyano-L-alanine => gamma-Glutamyl-beta-cyanoalanine. 3-Cyano-L-alanine + L-Glutamate <=> gamma-Glutamyl-beta-cyanoalanine + H2O (R03970, EC 2.3.2.2). Catalysed by gamma-glutamyltranspeptidase / glutathione hydrolase: SAZ_33280, SAZ_33375.
- 3-Aminopropiononitrile => gamma-Glutamyl-beta-aminopropiononitrile. 3-Aminopropiononitrile + L-Glutamate <=> gamma-Glutamyl-beta-aminopropiononitrile + H2O (R03971, EC 2.3.2.2). Catalysed by gamma-glutamyltranspeptidase / glutathione hydrolase: SAZ_33280, SAZ_33375.
- Dhurrin => (S)-4-Hydroxymandelonitrile. Dhurrin + H2O <=> (S)-4-Hydroxymandelonitrile + beta-D-Glucose (R10035, EC 3.2.1.21). Catalysed by beta-glucosidase: SAZ_15810, SAZ_36290; beta-glucosidase: SAZ_16355.
- Glycine <=> L-Serine. 5,10-Methylenetetrahydrofolate + Glycine + H2O <=> Tetrahydrofolate + L-Serine (R00945, EC 2.1.2.1). Catalysed by glycine hydroxymethyltransferase: SAZ_26850, SAZ_28985, SAZ_29575.
- Prunasin => Mandelonitrile. Prunasin + H2O <=> Mandelonitrile + D-Glucose (R02558, EC 3.2.1.21). Catalysed by beta-glucosidase: SAZ_15810, SAZ_36290; beta-glucosidase: SAZ_16355.
- Amygdalin => Prunasin. Prunasin + D-Glucose <=> Amygdalin + H2O (R02985, EC 3.2.1.21). Catalysed by beta-glucosidase: SAZ_15810, SAZ_36290; beta-glucosidase: SAZ_16355.
- Lotaustralin => (2R)-2-Hydroxy-2-methylbutanenitrile. Lotaustralin + H2O <=> (2R)-2-Hydroxy-2-methylbutanenitrile + beta-D-Glucose (R10039, EC 3.2.1.21). Catalysed by beta-glucosidase: SAZ_15810, SAZ_36290; beta-glucosidase: SAZ_16355.
- Linamarin => Acetone cyanohydrin. Linamarin + H2O <=> Acetone cyanohydrin + beta-D-Glucose (R10040, EC 3.2.1.21). Catalysed by beta-glucosidase: SAZ_15810, SAZ_36290; beta-glucosidase: SAZ_16355.

Compounds on the reference map, across all species
Ammonia; Glycine; L-Aspartate; L-Serine; L-Phenylalanine; L-Tyrosine; L-Cysteine; L-Asparagine; L-Valine; Glutamate; L-Isoleucine; Formamide; Mandelonitrile; Prunasin; Hydrogen cyanide; Alanine; Linamarin; 3-Cyano-L-alanine; Acetone cyanohydrin; N-Hydroxy-L-tyrosine; (E)-2-Methylpropanal oxime; (S)-4-Hydroxymandelonitrile; (E)-4-Hydroxyphenylacetaldoxime; Dhurrin; 3-Aminopropiononitrile; gamma-Glutamyl-beta-cyanoalanine; alpha-Aminopropiononitrile; gamma-Amino-gamma-cyanobutanoate; gamma-Glutamyl-beta-aminopropiononitrile; Amygdalin; Lotaustralin; N,N-Dihydroxy-L-tyrosine; Phenylacetonitrile; (Z)-Phenylacetaldehyde oxime; (2R)-2-Hydroxy-2-methylbutanenitrile; (E)-2-Methylbutanal oxime; N-Hydroxy-L-phenylalanine; (E)-Phenylacetaldoxime; N,N-Dihydroxy-L-phenylalanine; N-Hydroxy-L-isoleucine; N,N-Dihydroxy-L-isoleucine; (Z)-2-Methylbutanal oxime; N-Hydroxy-L-valine; N,N-Dihydroxy-L-valine; (Z)-2-Methylpropanal oxime

Related pathways
- Alanine, aspartate and glutamate metabolism; Glycine, serine and threonine metabolism; Cysteine and methionine metabolism; Valine, leucine and isoleucine biosynthesis; Tyrosine metabolism; Phenylalanine metabolism; beta-Alanine metabolism; Selenocompound metabolism; D-Amino acid metabolism; Glutathione metabolism; Nitrogen metabolism
